Clusters of the STRING functional association network
Organism: Juglans regia

Mixed, incl. Met-10+ like-protein, and delta(3)-delta(2)-enoyl-CoA isomerase activity: LOC108979557, LOC108979836, LOC108983395, LOC108983572, LOC108986156, LOC108987268, LOC108994670, LOC108996348, LOC108996410, LOC108998338, LOC109003503, LOC109006018, LOC109010281, LOC109019729, LOC109020647, LOC109021057, LOC109021518
Mixed, incl. Blue (type 1) copper protein, binding site, and Linker histone H1/H5, domain H15: LOC108983572, LOC108998338, LOC109003503, LOC109006018, LOC109019729, LOC109021518
Met-10+ like-protein, and Domain in histone families 1 and 5: LOC108979557, LOC108979836, LOC108983395, LOC108987268, LOC109010281
Mixed, incl. CEBPZ/Mak21-like, and 16S rRNA methyltransferase RsmB/F: LOC108979834, LOC108980839, LOC109010429, LOC109013360, LOC109022320
Mixed, incl. GROWING PLUS-END TRACKING 1/2, and Fusaric acid resistance protein family: LOC108982474, LOC108984387, LOC108989642, LOC109003480, LOC109011320, LOC109016441
Mixed, incl. Inositol-polyphosphate 5-phosphatase activity, and Coenzyme A transport: LOC108983052, LOC108985127, LOC108986500, LOC108987943, LOC108988613, LOC108989454, LOC108991265, LOC108991850, LOC108992242, LOC108993286, LOC108993871, LOC108994626, LOC108998659, LOC109000470, LOC109006248, LOC109006758, LOC109007414, LOC109007820, LOC109008875, LOC109009909, LOC109011111, LOC109011379, LOC109011486, LOC109012794, LOC109013075, LOC109013874, LOC109014659, LOC109015402, LOC109015487, LOC109015681, LOC109016075, LOC109018127, LOC109018468, LOC109022244
Mixed, incl. Inositol-polyphosphate 5-phosphatase activity, and Response to mycotoxin: LOC108983052, LOC108985127, LOC108986500, LOC108987943, LOC108988613, LOC108989454, LOC108991850, LOC108992242, LOC108993871, LOC108994626, LOC109000470, LOC109006248, LOC109006758, LOC109007414, LOC109007820, LOC109011111, LOC109011379, LOC109011486, LOC109012794, LOC109013075, LOC109013874, LOC109014659, LOC109015402, LOC109015487, LOC109015681, LOC109016075, LOC109018127, LOC109018468, LOC109022244
Mixed, incl. Inositol-polyphosphate 5-phosphatase activity, and PPM-type phosphatase, divalent cation binding: LOC108983052, LOC108985127, LOC108992242, LOC109000470, LOC109006248, LOC109007820, LOC109011379, LOC109011486, LOC109013075, LOC109013874, LOC109014659, LOC109015681, LOC109022244
Mixed, incl. Coenzyme A transport, and Inositol-polyphosphate 5-phosphatase activity: LOC109000470, LOC109006248, LOC109007820, LOC109011379, LOC109011486, LOC109014659
Inositol-polyphosphate 5-phosphatase activity, and Response to mycotoxin: LOC108986500, LOC108987943, LOC108988613, LOC108989454, LOC108991850, LOC108993871, LOC109006758, LOC109011111, LOC109012794, LOC109015487, LOC109016075, LOC109018127, LOC109018468
Response to mycotoxin, and Inositol polyphosphate 5-phosphatase, plant: LOC108986500, LOC108987943, LOC108989454, LOC109012794, LOC109015487
Inositol-polyphosphate 5-phosphatase activity, and Mitochondrial carrier protein: LOC108988613, LOC108991850, LOC108993871, LOC109006758, LOC109011111
Coenzyme A transport, and EF hand: LOC108991265, LOC108993286, LOC108998659, LOC109008875, LOC109009909
Mixed, incl. SPARK domain, and F-box associated domain: LOC108981577, LOC108990333, LOC108991876, LOC108993082, LOC108995820, LOC108996689, LOC109016583
Mixed, incl. Receptor-like kinase WAK-like, and Tyrosine-protein kinase, catalytic domain: LOC108979978, LOC108982802, LOC108984708, LOC108989848, LOC108991171, LOC108998043, LOC109002825, LOC109006984, LOC109008082, LOC109008806, LOC109009000, LOC109009033, LOC109015255, LOC109016458, LOC109018107, LOC109018106, LOC109020154, LOC109020188, LOC109021522, LOC109021789
Mixed, incl. Receptor-like kinase WAK-like, and Detection of hormone stimulus: LOC108982802, LOC108984708, LOC108989848, LOC109002825, LOC109006984, LOC109008082, LOC109009000, LOC109009033, LOC109015255, LOC109016458, LOC109018107, LOC109018106, LOC109020154, LOC109021789
Receptor-like kinase WAK-like, and Detection of hormone stimulus: LOC108982802, LOC109008082, LOC109018107, LOC109020154, LOC109021789
Mixed, incl. Leucine Rich repeat, and Leucine rich repeat: LOC108984708, LOC108989848, LOC109002825, LOC109009000, LOC109009033, LOC109015255
Mixed, incl. Tyrosine-protein kinase, catalytic domain, and Rust resistance kinase Lr10: LOC108979978, LOC108991171, LOC108998043, LOC109008806, LOC109020188, LOC109021522
Regulation of signaling receptor activity, and Receptor-like protein kinase ANXUR1-like: LOC108995084, LOC109009756, LOC109013437, LOC109018515, LOC109019900, LOC109022315
Class I peroxisomal membrane protein import, and Peroxisomal membrane transport: LOC108981053, LOC108981342, LOC108982602, LOC108983820, LOC108983995, LOC108985181, LOC108985235, LOC108985576, LOC108986094, LOC108987523, LOC108991072, LOC108991439, LOC108991448, LOC108991475, LOC108993109, LOC108993966, LOC108994097, LOC108994929, LOC108995520, LOC108997771, LOC108998137, LOC108998258, LOC108998272, LOC108998393, LOC108999290, LOC108999349, LOC109001026, LOC109001572, LOC109002218, LOC109002727, LOC109002850, LOC109005873, LOC109006078, LOC109006831, LOC109007490, LOC109007752, LOC109007812, LOC109007999, LOC109008141, LOC109009923, LOC109010466, LOC109010848, LOC109011031, LOC109011296, LOC109011302, LOC109013229, LOC109013732, LOC109014201, LOC109015435, LOC109016271, LOC109019881, LOC109019860, LOC109020634, LOC109021476, LOC109021603, LOC109021694
Class I peroxisomal membrane protein import, and Peroxisomal membrane transport: LOC108981053, LOC108981342, LOC108982602, LOC108983820, LOC108983995, LOC108985181, LOC108985235, LOC108986094, LOC108987523, LOC108991072, LOC108991439, LOC108991448, LOC108991475, LOC108993966, LOC108994097, LOC108994929, LOC108995520, LOC108997771, LOC108998137, LOC108998258, LOC108998272, LOC108998393, LOC108999290, LOC108999349, LOC109001572, LOC109002218, LOC109002727, LOC109002850, LOC109005873, LOC109006078, LOC109006831, LOC109007490, LOC109007752, LOC109007812, LOC109007999, LOC109009923, LOC109010466, LOC109010848, LOC109011031, LOC109011296, LOC109011302, LOC109013229, LOC109014201, LOC109015435, LOC109016271, LOC109019881, LOC109019860, LOC109020634, LOC109021476, LOC109021603, LOC109021694
Class I peroxisomal membrane protein import, and Peroxisomal membrane transport: LOC108982602, LOC108983820, LOC108983995, LOC108985181, LOC108985235, LOC108986094, LOC108987523, LOC108991439, LOC108991448, LOC108991475, LOC108993966, LOC108994097, LOC108994929, LOC108995520, LOC108997771, LOC108998137, LOC108998258, LOC108998272, LOC108998393, LOC108999290, LOC108999349, LOC109001572, LOC109002218, LOC109002727, LOC109002850, LOC109005873, LOC109006078, LOC109006831, LOC109007490, LOC109007752, LOC109007812, LOC109009923, LOC109010466, LOC109010848, LOC109011031, LOC109011296, LOC109011302, LOC109013229, LOC109014201, LOC109015435, LOC109016271, LOC109019860, LOC109020634, LOC109021476, LOC109021603, LOC109021694
Class I peroxisomal membrane protein import, and Peroxisomal membrane transport: LOC108982602, LOC108983820, LOC108983995, LOC108985181, LOC108985235, LOC108986094, LOC108987523, LOC108991439, LOC108991448, LOC108991475, LOC108994097, LOC108994929, LOC108995520, LOC108997771, LOC108998137, LOC108998258, LOC108998272, LOC108998393, LOC108999290, LOC108999349, LOC109001572, LOC109002218, LOC109002727, LOC109005873, LOC109006831, LOC109007490, LOC109007752, LOC109007812, LOC109009923, LOC109010466, LOC109010848, LOC109011031, LOC109011296, LOC109011302, LOC109013229, LOC109015435, LOC109016271, LOC109020634, LOC109021476, LOC109021603, LOC109021694
Class I peroxisomal membrane protein import, and Protein import into peroxisome matrix: LOC108982602, LOC108983820, LOC108983995, LOC108985181, LOC108985235, LOC108986094, LOC108991439, LOC108991448, LOC108991475, LOC108994097, LOC108995520, LOC108997771, LOC108998137, LOC108998258, LOC108998272, LOC108998393, LOC108999290, LOC108999349, LOC109002218, LOC109002727, LOC109006831, LOC109007490, LOC109007752, LOC109009923, LOC109010848, LOC109011031, LOC109011296, LOC109011302, LOC109013229, LOC109015435, LOC109016271, LOC109020634, LOC109021603, LOC109021694
Peroxisome organization: LOC108982602, LOC108983995, LOC108985181, LOC108985235, LOC108986094, LOC108991448, LOC108991475, LOC108994097, LOC108995520, LOC108997771, LOC108998258, LOC108998272, LOC108998393, LOC108999290, LOC108999349, LOC109002218, LOC109002727, LOC109007490, LOC109007752, LOC109009923, LOC109011031, LOC109011296, LOC109011302, LOC109013229, LOC109015435, LOC109016271, LOC109020634, LOC109021603, LOC109021694
Regulation of peroxisome size, and Fis1 C-terminal tetratricopeptide repeat: LOC108982602, LOC108983995, LOC108995520, LOC108997771, LOC108998272, LOC108999290, LOC108999349, LOC109002727, LOC109007752, LOC109009923, LOC109011031, LOC109013229, LOC109020634, LOC109021603, LOC109021694
Integral component of peroxisomal membrane, and Peroxisome biogenesis: LOC108982602, LOC108983995, LOC108995520, LOC108997771, LOC108999290, LOC109009923, LOC109011031, LOC109013229, LOC109020634, LOC109021694
Protein import into peroxisome membrane, and Thioester transport: LOC108982602, LOC108997771, LOC109011031, LOC109013229, LOC109021694
Protein import into peroxisome matrix: LOC108985235, LOC108986094, LOC108991448, LOC108991475, LOC108994097, LOC108998258, LOC108998393, LOC109002218, LOC109007490, LOC109011302, LOC109016271
Pex14 N-terminal domain, and Pex2 / Pex12 amino terminal region: LOC108985235, LOC108986094, LOC108991448, LOC108991475, LOC109002218
Acyl-CoA-binding protein, ACBP, and Purple acid phosphatase-like: LOC108981111, LOC108985698, LOC109004014, LOC109011292, LOC109014240
Mixed, incl. Mpv17 / PMP22 family , and Lipocalin Blc-like: LOC108981282, LOC108981394, LOC108991189, LOC108996399, LOC109000897, LOC109008746, LOC109010020, LOC109012906, LOC109013975, LOC109016270, LOC109020720, LOC109021267
Aliphatic-amine oxidase activity, and Mpv17/PMP22: LOC108981282, LOC108981394, LOC108991189, LOC109010020, LOC109016270, LOC109020720
Lipocalin Blc-like, and Mpv17 / PMP22 family: LOC108996399, LOC109000897, LOC109008746, LOC109012906, LOC109013975, LOC109021267
Glycosyl hydrolase family 79, N-terminal domain , and Ctr copper transporter family: LOC108980106, LOC108981301, LOC108986312, LOC108993996, LOC108997911, LOC109014975
Cupin, and Germin: LOC108980150, LOC108989142, LOC108994003, LOC109010245, LOC109018277
Sealing of the nuclear envelope (NE) by ESCRT-III, and Endosomal Sorting Complex Required For Transport (ESCRT): LOC108979379, LOC108979873, LOC108980317, LOC108980443, LOC108980758, LOC108982539, LOC108983898, LOC108984651, LOC108985267, LOC108985655, LOC108985701, LOC108985847, LOC108985848, LOC108986858, LOC108987081, LOC108987490, LOC108989390, LOC108989762, LOC108991522, LOC108993285, LOC108993581, LOC108993643, LOC108994011, LOC108994069, LOC108994098, LOC108994347, LOC108995843, LOC108995997, LOC108996374, LOC108996931, LOC108996933, LOC108998019, LOC108999676, LOC109000239, LOC109000497, LOC109001638, LOC109002753, LOC109003283, LOC109004368, LOC109004450, LOC109004660, LOC109004744, LOC109005600, LOC109005597, LOC109006107, LOC109007972, LOC109008375, LOC109008377, LOC109008800, LOC109009964, LOC109010274, LOC109012284, LOC109012513, LOC109017560, LOC109017584, LOC109018852, LOC109019035, LOC109019190, LOC109020447, LOC109020887
Endosomal Sorting Complex Required For Transport (ESCRT), and Regulator of Vps4 activity in the MVB pathway: LOC108979379, LOC108979873, LOC108980443, LOC108980758, LOC108982539, LOC108984651, LOC108985267, LOC108985655, LOC108985701, LOC108985847, LOC108985848, LOC108987081, LOC108987490, LOC108989390, LOC108989762, LOC108993581, LOC108993643, LOC108994011, LOC108994069, LOC108994098, LOC108994347, LOC108995843, LOC108995997, LOC108996374, LOC108996931, LOC108996933, LOC108998019, LOC108999676, LOC109000239, LOC109000497, LOC109001638, LOC109002753, LOC109003283, LOC109004368, LOC109004450, LOC109004660, LOC109004744, LOC109005600, LOC109005597, LOC109006107, LOC109008375, LOC109008377, LOC109008800, LOC109009964, LOC109010274, LOC109012284, LOC109017560, LOC109017584, LOC109018852, LOC109019035, LOC109019190, LOC109020447, LOC109020887
Endosomal Sorting Complex Required For Transport (ESCRT), and Vacuolar protein sorting-associated protein Ist1: LOC108979379, LOC108980443, LOC108980758, LOC108984651, LOC108985267, LOC108985701, LOC108985847, LOC108985848, LOC108987081, LOC108987490, LOC108989390, LOC108989762, LOC108993581, LOC108993643, LOC108994011, LOC108994098, LOC108995843, LOC108995997, LOC108996374, LOC108996931, LOC108996933, LOC108998019, LOC108999676, LOC109000239, LOC109000497, LOC109001638, LOC109002753, LOC109003283, LOC109004450, LOC109004660, LOC109004744, LOC109005600, LOC109005597, LOC109006107, LOC109008375, LOC109008377, LOC109008800, LOC109009964, LOC109010274, LOC109012284, LOC109017560, LOC109017584, LOC109018852, LOC109019035, LOC109019190, LOC109020447, LOC109020887
